Organism: Phytopseudomonas argentinensis. Proteins placed by automatic annotation (unreviewed entries).

Sub-pathway: glutaryl-CoA from L-lysine
Step 6 of 6: dihydrolipoyllysine-residue succinyltransferase (EC 2.3.1.61). Genes: SAMN05216602_4067 (A0A1I3NX42)
  N(6)-[(R)-dihydrolipoyl]-L-lysyl-[protein] + succinyl-CoA = N(6)-[(R)-S(8)-succinyldihydrolipoyl]-L-lysyl-[protein] + CoA [RHEA:15213]

Pathway: L-lysine degradation via saccharopine pathway (amino-acid degradation) in Phytopseudomonas argentinensis.
